L-phenylalanine biosynthesis in Luteibacter rhizovicinus DSM 16549

Class: Amino-acid biosynthesis. Proteins placed by automatic annotation (unreviewed entries).

Sub-pathway: phenylpyruvate from prephenate
Step 1 of 1: prephenate dehydratase (EC 4.2.1.51); chorismate mutase (EC 5.4.99.5). Genes: BJI69_14085 (A0A0G9HLC1)
  prephenate + H(+) = 3-phenylpyruvate + CO2 + H2O [RHEA:21648]
  chorismate = prephenate [RHEA:13897]
